Organism: [Bacteroides] pectinophilus ATCC 43243
Category: Metabolite Pathway / Metabolic
Propagated by homology from SMP0002107

Reactions among these elements
1. D-glycero-β-D-manno-heptose 1,7-bisphosphate + Water => D-glycero-β-D-manno-heptose 1-phosphate + Phosphate; catalysed by D,D-heptose 1,7-bisphosphate phosphatase

Proteins
1-acyl-sn-glycerol-3-phosphate acyltransferase; Bifunctional protein HldE; D,D-heptose 1,7-bisphosphate phosphatase; ADP-L-glycero-D-manno-heptose-6-epimerase

Genes in the diagram
BACPEC_01715, hldE, BACPEC_02372, hldD

Compounds and other labels in the diagram
Adenosine diphosphate; Adenosine triphosphate; ADP-D-Glycero-D-manno-heptose; ADP-L-glycero-β-D-manno-heptose; D-glycero-D-manno-heptose 7-phosphate; D-glycero-β-D-manno-heptose 1,7-bisphosphate; D-glycero-β-D-manno-heptose 1-phosphate; D-Sedoheptulose 7-phosphate; diphosphate; Hydrogen Ion; Lipopolysaccharide; Phosphate; Water

Summary
ADP-L-glycero-β-D-manno-heptose is a precursor for the inner core lipopolysaccharide (LPS), which is the outer membrane of Gram-negative bacteria. LPS is consisted of lipid A, a core oligosaccharide, and an O-specific polysaccharide (O antigen). This biosynthesis pathway starts with catalyzation of D-sedoheptulose 7-phosphate that produced from pentose phosphate pathway to form D-glycero-D-manno-heptose 7-phosphate by lysophospholipid acyltransferase. D-glycero-D-manno-heptose 7-phosphate later undergoes catalyze to form D-glycero-β-D-manno-heptose 1,7-bisphosphate by fused heptose 7-phosphate kinase (also known as heptose 1-phosphate adenyltransferase) that powered by ATP. D-glycero-β-D-manno-heptose 1,7-bisphosphate will go through hydrolysis by D,D-heptose 1,7-bisphosphate phosphatase to form D-glycero-β-D-manno-heptose 1-phosphate and a phosphate. D-glycero-β-D-manno-heptose 1-phosphate will form ADP-D-Glycero-D-manno-heptose and diphosphate, and eventually ADP-D-Glycero-D-manno-heptose will be biotransformed to ADP-L-glycero-β-D-manno-heptose as the end product of this pathway by ADP-L-glycero-D-mannoheptose-6-epimerase.

Pathway: ADP-L-glycero-beta-D-manno-heptose Biosynthesis (SMP0489705, PW513594)